2341084.3 (emmamglass/ProbioticsAndWomensHealth): Aminobenzoate degradation
Organism: Mycobacterium attenuatum
10 reactions and 23 genes.
The model file names no subsystems; reactions are grouped by the subsystem or pathway that their identifiers have in BiGG, VMH, KEGG or MetaCyc, so a group may be only a fragment of its pathway.
The model names genes by KEGG entries, such as brf:E4M01_02255. These are probably homologs, not this organism's own genes.

1. 5-carboxyvanillate 5-carboxy-lyase (vanillate-forming) (rxn16138_c)
   4-Hydroxy-5-methoxy-1,3-benzenedicarboxylate + H+ → Vanillate + CO2  (cytosol)
   Genes: brf:E4M01_02255 or src:M271_39070 or rdi:CMV14_14525 or shyd:CJD35_17730

2. vanillin:NAD oxidoreductase (rxn03969_c), EC 1.2.1.67
   Vanillin + H2O + NAD ⇌ NADH + 2 H+ + Vanillate  (cytosol)
   Genes: phr:C6569_00880

3. Benzoyl phosphate phosphohydrolase (rxn01034_c), EC 3.6.1.7
   Benzoyl phosphate + H2O → Benzoate + Phosphate + H+  (cytosol)
   Genes: pecq:AD017_30410 or mkn:MKAN_24080

4. benzamide hydro-lyase (rxn03875_c), EC 4.2.1.84
   Cyanobenzene + H2O ⇌ Benzamide  (cytosol)
   Genes: bbar:RHAL1_02254 or shy:SHJG_0832

5. Acylamide aminohydrolase (rxn03869_c), EC 3.5.1.4
   Benzamide + H2O → NH3 + Benzoate  (cytosol)
   Genes: mkn:MKAN_10420 or mkn:MKAN_24340 or mkn:MKAN_11480 or mkn:MKAN_10930 or mkn:MKAN_06715 or mkn:MKAN_04770 or vei:Veis_0353 or lagg:B0E33_10030

6. rxn07627 (rxn07627_c), EC 1.14.13.-
   Thiobenzamide + NADPH + O2 + H+ ⇌ Thiobenzamide S-oxide + H2O + NADP  (cytosol)
   Genes: nsn:EXE58_08885 or mkn:MKAN_22445 or mkn:MKAN_13775 or mkn:MKAN_14405

7. rxn07628 (rxn07628_c), EC 1.14.13.-
   Thiobenzamide S-oxide + NADPH + O2 + H+ ⇌ Thiobenzamide S,S-dioxide + H2O + NADP  (cytosol)
   Genes: nsn:EXE58_08885 or mkn:MKAN_22445 or mkn:MKAN_13775 or mkn:MKAN_14405

8. Nitrobenzene 1,2-Dioxygenase (rxn07520_c), EC 1.14.-.-
   Nitrobenzol + O2 + 2 H+ ⇌ Nitrite + Catechol  (cytosol)
   Genes: bana:BARAN1_0305

9. Anthranilate,Nadh:Oxygen Oxidoreductase (1,2-Hydroxylating, Deaminating, Decarboxylating) (rxn00594_c), EC 1.14.12.1
   Anthranilate + NADH + O2 + 3 H+ → NAD + CO2 + NH3 + Catechol  (cytosol)
   Genes: ntd:EGO55_05300

10. Anthranilate,Nadph:Oxygen Oxidoreductase (1,2-Hydroxylating, Deaminating, Decarboxylating) (rxn00595_c), EC 1.14.12.1
   NADPH + O2 + 3 H+ + Anthranilate → NADP + CO2 + NH3 + Catechol  (cytosol)
   Genes: ntd:EGO55_05300

Genes: brf:E4M01_02255, src:M271_39070, rdi:CMV14_14525, shyd:CJD35_17730, pecq:AD017_30410, mkn:MKAN_24080, mkn:MKAN_10420, mkn:MKAN_24340, mkn:MKAN_11480, mkn:MKAN_10930, mkn:MKAN_06715, mkn:MKAN_04770, vei:Veis_0353, lagg:B0E33_10030, bbar:RHAL1_02254, shy:SHJG_0832, nsn:EXE58_08885, mkn:MKAN_22445, mkn:MKAN_13775, mkn:MKAN_14405, bana:BARAN1_0305, phr:C6569_00880, ntd:EGO55_05300